pterostilbene biosynthesis

Organism: Rosa multiflora
Source: RmultifloraCyc enzyme list, placed on PMN pathways by enzyme name (computationally predicted pathway/genome database)

Identifier: PWY-6665
Pathway class: Stilbene Biosynthesis
Linked pathways: trans-resveratrol -> resveratrol biosynthesis
Expected taxonomic range: Viridiplantae
Expected taxonomic range: Viridiplantae
References: PMID 18799660, 21116625, 21056131, 20807001

Summary (from the reference record of this pathway):
The compound pterostilbene is a stilbene produced by a number of plants as a defense response compound. Its localization varies in different plant species, it is commonly found in leaves and fruits such as Vitis vinifera and blueberries, in the heartwood of sandalwood trees, and in barks of Guibourtia tessmanii [PMID 12150803]. pterostilbene has been subjected to a number of pharmacological studies because of their known medicinal properties in folk medicine. Its chemical structure is very similar to resveratrol, but because of its double methylated nature it carries higher bioavailability [PMID 21116625], and thus has a higher transport rate into cells. Based on animal studies, pterostilbene has been shown to be effective as an antineoplastic [PMID 21056131] antiinflammatory as well as anti-oxidant agent and all these properties are reviewed in this monograph [PMID 20807001]. In this pathway, the methyltransferase enzymes responsible for the formation of pterostilbene from the precursor resveratrol via resveratrol monomethyl ether has been cloned [PMID 18799660].

Reactions in order:
1. S-adenosyl-L-methionine + trans-resveratrol => 3-methoxy-4',5-dihydroxy-trans-stilbene + S-adenosyl-L-homocysteine + H+ (RXN-11895)
   enzyme: resveratrol O-methyltransferase, encoded by RMU_SC0003130.1_G000011
2. S-adenosyl-L-methionine + 3-methoxy-4',5-dihydroxy-trans-stilbene => pterostilbene + S-adenosyl-L-homocysteine + H+ (RXN-11896)
   enzyme: 3-methoxy-4',5-dihydroxy-trans-stilbene methyltransferase, encoded by RMU_SC0003130.1_G000011

Genes (1): RMU_SC0003130.1_G000011
